Organism: Chamaesiphon minutus PCC 6605, genome GCF_000317145.1 (Cyanobacteriota); 32 of 33 orthologous groups of one pathway present.

- RplA, Ribosomal protein L1 (COG0081): CHA6605_RS24690 (WP_015162104.1, 236 aa)
- RplB, Ribosomal protein L2 (COG0090): CHA6605_RS22690 (WP_015161716.1, 288 aa)
- RplC, Ribosomal protein L3 (COG0087): CHA6605_RS22675 (WP_015161713.1, 212 aa)
- RplD, Ribosomal protein L4 (COG0088): CHA6605_RS22680 (WP_015161714.1, 211 aa)
- RplE, Ribosomal protein L5 (COG0094): CHA6605_RS22735 (WP_015161725.1, 181 aa)
- RplF, Ribosomal protein L6P/L9E (COG0097): CHA6605_RS22745 (WP_015161727.1, 181 aa)
- RplI, Ribosomal protein L9 (COG0359): CHA6605_RS28185 (WP_015162755.1, 152 aa)
- RplJ, Ribosomal protein L10 (COG0244): CHA6605_RS24725 (WP_015162110.1, 173 aa)
- RplK, Ribosomal protein L11 (COG0080): CHA6605_RS24695 (WP_015162105.1, 141 aa)
- RplL, Ribosomal protein L7/L12 (COG0222): CHA6605_RS24720 (WP_015162109.1, 128 aa)
- RplM, Ribosomal protein L13 (COG0102): CHA6605_RS22805 (WP_041549815.1, 150 aa)
- RplN, Ribosomal protein L14 (COG0093): CHA6605_RS22725 (WP_015161723.1, 122 aa)
- RplO, Ribosomal protein L15 (COG0200): CHA6605_RS22760 (WP_015161730.1, 147 aa)
- RplP, Ribosomal protein L16/L10AE (COG0197): CHA6605_RS22710 (WP_015161720.1, 142 aa)
- RplQ, Ribosomal protein L17 (COG0203): CHA6605_RS22795 (WP_015161739.1, 116 aa)
- RplR, Ribosomal protein L18 (COG0256): CHA6605_RS22750 (WP_015161728.1, 120 aa)
- RplS, Ribosomal protein L19 (COG0335): CHA6605_RS16575 (WP_015160558.1, 121 aa)
- RplT, Ribosomal protein L20 (COG0292): CHA6605_RS02725 (WP_015158017.1, 118 aa)
- RplU, Ribosomal protein L21 (COG0261): CHA6605_RS25840 (WP_015162322.1, 118 aa)
- RplV, Ribosomal protein L22 (COG0091): CHA6605_RS22700 (WP_015161718.1, 117 aa)
- RplW, Ribosomal protein L23 (COG0089): CHA6605_RS22685 (WP_015161715.1, 101 aa)
- RplX, Ribosomal protein L24 (COG0198): CHA6605_RS22730 (WP_015161724.1, 114 aa)
- RplY, Ribosomal protein L25 (general stress protein Ctc) (COG1825): CHA6605_RS12725 (WP_015159848.1, 98 aa)
- RpmA, Ribosomal protein L27 (COG0211): CHA6605_RS25835 (WP_015162321.1, 88 aa)
- RpmB, Ribosomal protein L28 (COG0227): CHA6605_RS22320 (WP_015161645.1, 78 aa)
- RpmC, Ribosomal protein L29 (COG0255): CHA6605_RS22715 (WP_015161721.1, 68 aa)
- RpmE, Ribosomal protein L31 (COG0254): CHA6605_RS22815 (WP_015161743.1, 82 aa)
- RpmF, Ribosomal protein L32 (COG0333): CHA6605_RS33180 (WP_015161822.1, 58 aa)
- RpmG, Ribosomal protein L33 (COG0267): CHA6605_RS33290 (WP_015162548.1, 64 aa)
- RpmH, Ribosomal protein L34 (COG0230): CHA6605_RS33255 (WP_015162297.1, 45 aa)
- RpmI, Ribosomal protein L35 (COG0291): CHA6605_RS02720 (WP_015158016.1, 65 aa)
- RpmJ, Ribosomal protein L36 (COG0257): CHA6605_RS33160 (WP_015161734.1, 37 aa)
Not found in this genome: RpmD (COG1841)

Pathway or system: Ribosome 50S subunit.
